Pathway: Hippo signaling pathway - fly - Theropithecus gelada (gelada)
KEGG pathway tge04391
Organism: Theropithecus gelada (gelada) (Eukaryotes > Animals > Mammals > Primates)
The steps and any description are KEGG's general ones. This genome's genes are matched to them by orthology.
Class: Environmental Information Processing > Signal transduction

Interactions and regulation (reference wiring, genes placed by orthology)
* FJX1 inhibits DCHS1/DCHS2.
* DCHS1/DCHS2 binds FAT4.
* CSNK1E activates FAT4 by phosphorylation.
* LIX1L activates FAT4.
* LLGL1/LLGL2 inhibits PRKCI.
* PRKCI indirectly activates RASSF4/RASSF2.
* RASSF4/RASSF2 inhibits STK3.
* STK3 activates LATS2/LATS1 and MOB1A/MOB1B by phosphorylation.
* LATS2/LATS1 inhibits YAP1 by phosphorylation.
* ACTG1 group (ACTG1, ACTB, 112611351 [ACTB_G1], 112617717 [ACTB_G1], 112629346 [ACTB_G1], 112630227 [ACTB_G1]) indirectly inhibits LATS2/LATS1.
* RERE binds FAT4.
* FJX1 activates FAT4.
* TP63 activates STK3.
* MAPK10/MAPK9/MAPK8 indirectly inhibits LATS2/LATS1.
* NF2 binds WWC1.
* NF2 activates SAV1.
* WWC1 activates SAV1.
* The complex of YAP1 + TEAD1 group (TEAD1, TEAD2, TEAD3, TEAD4) induces expression of CCNE1/CCNE2, MYC, WWC1, FJX1, CRB2/CRB1 and WNT1.
* CRB2/CRB1 binds CRB2/CRB1.
* WTIP/LIMD1/AJUBA inhibits SAV1 and LATS2/LATS1.
* LLGL1/LLGL2 indirectly inhibits YAP1.
* The complex of TSHZ1/TSHZ3/TSHZ2 + YAP1 induces expression of MYC.

Genes
* WNT1 (112635320): proto-oncogene Wnt-1 [K03209]
* PPP2R1B (112605718): serine/threonine-protein phosphatase 2A 65 kDa regulatory subunit A beta isoform isoform X1 [K03456]
* PPP2R1A (112612082): serine/threonine-protein phosphatase 2A 65 kDa regulatory subunit A alpha isoform isoform X1 [K03456]
* PARD3 (112631241): partitioning defective 3 homolog isoform X1 [K04237]
* PPP2R2C (112624879): protein phosphatase 2, regulatory subunit B, gamma isoform X1 [K04354]
* PPP2R2B (112626231): serine/threonine-protein phosphatase 2A 55 kDa regulatory subunit B beta isoform isoform X1 [K04354]
* PPP2R2A (112630424): serine/threonine-protein phosphatase 2A 55 kDa regulatory subunit B alpha isoform isoform X1 [K04354]
* PPP2R2D (112631171): serine/threonine-protein phosphatase 2A 55 kDa regulatory subunit B delta isoform isoform X1 [K04354]
* MYC (112630275): myc proto-oncogene protein [K04377]
* PPP2CA (112626074): serine/threonine-protein phosphatase 2A catalytic subunit alpha isoform isoform X1 [K04382; EC 3.1.3.16]
* PPP2CB (112630018): serine/threonine-protein phosphatase 2A catalytic subunit beta isoform [K04382; EC 3.1.3.16]
* STK3 (112629923): serine/threonine-protein kinase 3 isoform X1 [K04412]
* MAPK10 (112624632): mitogen-activated protein kinase 10 isoform X1 [K04440; EC 2.7.11.24]
* MAPK9 (112626308): mitogen-activated protein kinase 9 isoform X1 [K04440; EC 2.7.11.24]
* MAPK8 (112631631): mitogen-activated protein kinase 8 isoform X1 [K04440; EC 2.7.11.24]
* SMAD1 (112624838): mothers against decapentaplegic homolog 1 [K04676]
* RERE (112620120): arginine-glutamic acid dipeptide repeats protein isoform X1 [K05628]
* ACTG1 (112609651): actin, cytoplasmic 2 isoform X1 [K05692]
* 112611351: actin, cytoplasmic 1 isoform X1 [K05692]
* 112617717: actin, cytoplasmic 2-like [K05692]
* 112629346: actin, cytoskeletal 4-like [K05692]
* 112630227: LOW QUALITY PROTEIN: actin, alpha skeletal muscle-like [K05692]
* ACTB (112634325): actin, cytoplasmic 1 isoform X1 [K05692]
* PRKCI (112619375): protein kinase C iota type [K06069; EC 2.7.11.13]
* PALS1 (112629019): MAGUK p55 subfamily member 5 isoform X1 [K06091]
* PARD6G (112611408): partitioning defective 6 homolog gamma [K06093]
* PARD6A (112614090): partitioning defective 6 homolog alpha isoform X1 [K06093]
* PARD6B (112633179): partitioning defective 6 homolog beta [K06093]
* LLGL1 (112608884): lethal(2) giant larvae protein [K06094]
* LLGL2 (112609566): lethal(2) giant larvae protein [K06094]
* MPDZ (112608104): multiple PDZ domain protein [K06095]
* CCNE1 (112612586): G1/S-specific cyclin-E1 isoform X1 [K06626]
* CCNE2 (112629797): G1/S-specific cyclin-E2 isoform X1 [K06626]
* YWHAE (112609727): 14-3-3 protein epsilon [K06630]
* MOB1A (112604604): MOB kinase activator 1 [K06685]
* MOB1B (112624553): MOB kinase activator 1 [K06685]
* LATS2 (112610998): serine/threonine-protein kinase LATS2 [K08791; EC 2.7.11.1]
* LATS1 (112622344): serine/threonine-protein kinase LATS1 isoform X1 [K08791; EC 2.7.11.1]
* CSNK1E (112632879): casein kinase I isoform X1 [K08960; EC 2.7.11.1]
* TSHZ1 (112611668): teashirt homolog 1 isoform X1 [K09236]
* TSHZ3 (112613458): teashirt homolog 3 isoform X1 [K09236]
* TSHZ2 (112633479): teashirt homolog 2 isoform X1 [K09236]
* TEAD1 (112606111): transcriptional enhancer factor TEF-1 isoform X1 [K09448]
* TEAD2 (112612283): transcriptional enhancer factor TEF-4 isoform X1 [K09448]
* TEAD3 (112622286): transcriptional enhancer factor TEF-5 isoform X1 [K09448]
* TEAD4 (112635383): transcriptional enhancer factor TEF-3 isoform X1 [K09448]
* RASSF4 (112631851): Ras association domain-containing protein 2/4 [K09851]
* RASSF2 (112633304): Ras association domain-containing protein 2/4 [K09851]
* TP63 (112619228): tumor protein 63 isoform X1 [K10149]
* DLG1 (112618689): disks large homolog 1 isoform X1 [K12076]
* SCRIB (112630606): protein scribble [K16175]
* YWHAZ (112630759): 14-3-3 protein zeta/delta [K16197]
* YWHAB (112632736): 14-3-3 protein beta/alpha isoform X1 [K16197]
* YWHAQ (112636937): 14-3-3 protein theta isoform X1 [K16197]
* DCHS1 (112607170): protocadherin-16/23 [K16507]
* DCHS2 (112624901): protocadherin-16/23 [K16507]
* FAT4 (112624930): protocadherin Fat 4 [K16669]
* LIX1L (112618584): LIX1-like protein [K16673]
* FJX1 (112605561): four-jointed box protein 1 [K16674]
* ZDHHC18 (112609409): palmitoyltransferase ZDHHC18 [K16675; EC 2.3.1.225]
* ZDHHC14 (112623359): probable palmitoyltransferase ZDHHC14 isoform X1 [K16675; EC 2.3.1.225]
* LPP (112617932): lipoma-prefererred partner [K16676]
* CRB2 (112608051): protein crumbs [K16681]
* CRB1 (112632061): protein crumbs [K16681]
* WTIP (112611823): LIM domain-containing protein [K16682]
* LIMD1 (112619546): LIM domain-containing protein [K16682]
* AJUBA (112628842): LIM domain-containing protein [K16682]
* NF2 (112633083): merlin isoform X1 [K16684]
* WWC1 (112626734): protein KIBRA [K16685]
* SAV1 (112628293): scaffold protein salvador [K16686]
* YAP1 (112606341): transcriptional coactivator YAP1 [K16687]
* DLG5 (112631353): discs large protein 5 [K24050]
